Organism: Pycnonotus jocosus. Proteins placed by automatic annotation (unreviewed entries).

Sub-pathway: succinyl-CoA from propanoyl-CoA
Step 1 of 3: propionyl-CoA carboxylase (EC 6.4.1.3). Genes: Pcca (PYCJOC_R05834, A0A7L2NMT5)
  propanoyl-CoA + hydrogencarbonate + ATP = (S)-methylmalonyl-CoA + ADP + phosphate + H(+) [RHEA:23720]
  butanoyl-CoA + hydrogencarbonate + ATP = (2S)-ethylmalonyl-CoA + ADP + phosphate + H(+) [RHEA:59520]

Pathway: propanoyl-CoA degradation (metabolic intermediate metabolism) in Pycnonotus jocosus.
